Tricarboxylic acid cycle in Streptomyces griseorubiginosus

Class: Carbohydrate metabolism. Proteins placed by automatic annotation (unreviewed entries).

Sub-pathway: isocitrate from oxaloacetate
Step 1 of 2: citrate synthase (unknown stereospecificity) (EC 2.3.3.16); citrate (Si)-synthase (EC 2.3.3.1). Genes: AQJ54_18070 (A0A101S2H5), AQJ54_07065 (A0A101S8R2)
  oxaloacetate + acetyl-CoA + H2O = citrate + CoA + H(+) [RHEA:16845]
Step 2 of 2: aconitate hydratase (EC 4.2.1.3). Genes: acnA (AQJ54_17655, A0A117PG95)
  citrate = D-threo-isocitrate [RHEA:10336]

Sub-pathway: succinyl-CoA from 2-oxoglutarate (dehydrogenase route)
Step 1 of 1: dihydrolipoyllysine-residue succinyltransferase (EC 2.3.1.61); oxoglutarate dehydrogenase (succinyl-transferring) (EC 1.2.4.2); 2-oxoglutarate decarboxylase (EC 4.1.1.71); 2-hydroxy-3-oxoadipate synthase (EC 2.2.1.5). Genes: kgd (AQJ54_04180, A0A117R5E8)
  N(6)-[(R)-dihydrolipoyl]-L-lysyl-[protein] + succinyl-CoA = N(6)-[(R)-S(8)-succinyldihydrolipoyl]-L-lysyl-[protein] + CoA [RHEA:15213]
  N(6)-[(R)-lipoyl]-L-lysyl-[protein] + 2-oxoglutarate + H(+) = N(6)-[(R)-S(8)-succinyldihydrolipoyl]-L-lysyl-[protein] + CO2 [RHEA:12188]
  2-oxoglutarate + H(+) = succinate semialdehyde + CO2 [RHEA:10524]
  glyoxylate + 2-oxoglutarate + H(+) = 2-hydroxy-3-oxoadipate + CO2 [RHEA:14341]

Sub-pathway: succinate from succinyl-CoA (ligase route)
Step 1 of 1: succinate--CoA ligase (ADP-forming) (EC 6.2.1.5); succinate--CoA ligase (GDP-forming) (EC 6.2.1.4). Genes: sucC (AQJ54_15095, A0A101S433), sucD (AQJ54_15090, A0A101S4H1), sucD (AQJ54_01895, A0A117PDB7), sucC (AQJ54_01890, A0A124H3Q8)
  succinate + ATP + CoA = succinyl-CoA + ADP + phosphate [RHEA:17661]
  GTP + succinate + CoA = succinyl-CoA + GDP + phosphate [RHEA:22120]

Sub-pathway: fumarate from succinate (eukaryal route)
Step 1 of 1: succinate dehydrogenase (EC 1.3.5.1). Genes: AQJ54_02220 (A0A124HZN4)
  a quinone + succinate = fumarate + a quinol [RHEA:40523]

Sub-pathway: (S)-malate from fumarate
Step 1 of 1: fumarate hydratase (EC 4.2.1.2). Genes: aspA (AQJ54_03135, A0A101SDU3)
  (S)-malate = fumarate + H2O [RHEA:12460]

Not placed at a step:
Other members. Genes: AQJ54_36475 (A0A101RSA5), AQJ54_18075 (A0A117R1R0)
